Pentose and glucuronate interconversions - Halopiger xanaduensis
KEGG pathway hxa00040
Organism: Halopiger xanaduensis (Prokaryotes > Archaea > Methanobacteriota > Halopiger)
The steps and any description are KEGG's general ones. This genome's genes are matched to them by orthology.
Class: Metabolism > Carbohydrate metabolism

[Reactions]
- UDP-glucose <=> UDP-glucuronate. UDP-glucose + H2O + 2 NAD+ <=> UDP-glucuronate + 2 NADH + 2 H+ (R00286, EC 1.1.1.22). Catalysed by UDPglucose 6-dehydrogenase: Halxa_2380.
- Xylitol <=> D-Xylulose. Xylitol + NAD+ <=> D-Xylulose + NADH + H+ (R01896, EC 1.1.1.14). Catalysed by L-iditol 2-dehydrogenase: Halxa_0455, Halxa_0506.
- Pectin => Pectate. Pectin + n H2O <=> n Methanol + Pectate (R02362, EC 3.1.1.11). Catalysed by pectinesterase: Halxa_2156.
- Digalacturonate => D-Galacturonate. Digalacturonate + H2O <=> 2 D-Galacturonate (R07413, EC 3.2.1.67). Catalysed by galacturan 1,4-alpha-galacturonidase: Halxa_0450, Halxa_3781.
- D-Glucuronate <=> D-Fructuronate (R01482, EC 5.3.1.12). Catalysed by glucuronate isomerase: Halxa_3777.
- D-Mannonate <=> 2-Dehydro-3-deoxy-D-gluconate. D-Mannonate <=> 2-Dehydro-3-deoxy-D-gluconate + H2O (R05606, EC 4.2.1.8). Catalysed by mannonate dehydratase: Halxa_0439, Halxa_1186.
- D-Galacturonate <=> D-Tagaturonate (R01983, EC 5.3.1.12). Catalysed by glucuronate isomerase: Halxa_3777.
- D-Xylose => D-Xylonolactone. D-Xylose + NAD+ <=> D-Xylonolactone + NADH + H+ (R01429, EC 1.1.1.121, 1.1.1.175). Catalysed by D-xylose 1-dehydrogenase (NADP+, D-xylono-1,5-lactone-forming): Halxa_1558.
- D-Xylonate <=> 2-Dehydro-3-deoxy-D-xylonate. D-Xylonate <=> 2-Dehydro-3-deoxy-D-xylonate + H2O (R02429, EC 4.2.1.82). Catalysed by D-xylonate dehydratase: Halxa_3763.
- 2-Dehydro-3-deoxy-D-xylonate => 2,5-Dioxopentanoate. 2-Dehydro-3-deoxy-D-xylonate <=> 2,5-Dioxopentanoate + H2O (R09186, EC 4.2.1.141). Catalysed by 2-dehydro-3-deoxy-D-arabinonate dehydratase: Halxa_3765, Halxa_3794.
- 2,5-Dioxopentanoate => 2-Oxoglutarate. 2,5-Dioxopentanoate + NADP+ + H2O <=> 2-Oxoglutarate + NADPH + H+ (R00264, EC 1.2.1.26). Catalysed by 2,5-dioxopentanoate dehydrogenase: Halxa_3764, Halxa_3792.
- D-Xylose => D-Xylonolactone. D-Xylose + NADP+ <=> D-Xylonolactone + NADPH + H+ (R01430, EC 1.1.1.179). Catalysed by D-xylose 1-dehydrogenase (NADP+, D-xylono-1,5-lactone-forming): Halxa_1558.
- D-Xylose => D-Xylono-1,4-lactone. D-Xylose + NADP+ <=> D-Xylono-1,4-lactone + NADPH + H+ (R12643, EC 1.1.1.424). Catalysed by D-xylose 1-dehydrogenase (NADP+, D-xylono-1,4-lactone-forming): Halxa_0582, Halxa_1863.
- D-Xylono-1,4-lactone => D-Xylonate. D-Xylono-1,4-lactone + H2O <=> D-Xylonate (R02428, EC 3.1.1.68). Catalysed by D-xylono/L-arabinono-1,4-lactonase: Halxa_3799.
- 4-(4-Deoxy-alpha-D-gluc-4-enuronosyl)-D-galacturonate => 5-Dehydro-4-deoxy-D-glucuronate. 4-(4-Deoxy-alpha-D-gluc-4-enuronosyl)-D-galacturonate <=> 2 5-Dehydro-4-deoxy-D-glucuronate (R04382, EC 4.2.2.6). Catalysed by oligogalacturonide lyase: Halxa_0461.
- Digalacturonate => 4-Deoxy-L-threo-hex-4-enopyranuronate. Digalacturonate <=> 4-Deoxy-L-threo-hex-4-enopyranuronate + D-Galacturonate (R13198, EC 4.2.2.6). Catalysed by oligogalacturonide lyase: Halxa_0461.
- 4-Deoxy-L-threo-hex-4-enopyranuronate <=> 5-Dehydro-4-deoxy-D-glucuronate (R13196, EC 4.2.99.25). Catalysed by unsaturated pyranuronate lyase: Halxa_0841, Halxa_1854.
